Organism: Mus musculus (translated from human by orthology)
Evidence: text mining, prediction, high-throughput screens or automatic expansion of pathway diagrams; not curated as such by hand

Text-mined or predicted regulation:
- Transcription factors without a cited paper, each regulates transcription of [this gene product]: E2f1, E2f2 [RegNetwork, TRED, DoRothEA confidence D]; Ets1 [PAZAR, DoRothEA confidence D]; Sp2 [ENCODE-proximal]

Target: Pfdn5
Identifier: Q9WU28
Protein name: Prefoldin subunit 5